MapMan bin: Solute transport > carrier-mediated transport > solute transporter (MTCC)
Species: Sequoiadendron giganteum
Database: MapMan bin assignment (PLAZA 5.0)
Identifier: 24.2.13
Parent bin: Solute transport > carrier-mediated transport

Genes assigned to this bin (69):
SEGI_01069, SEGI_01149, SEGI_01680, SEGI_03280, SEGI_03304, SEGI_03567, SEGI_03674, SEGI_04575, SEGI_04727, SEGI_04757, SEGI_05217, SEGI_05413, SEGI_05478, SEGI_05711, SEGI_05823, SEGI_06411, SEGI_06675, SEGI_07712, SEGI_08446, SEGI_08544, SEGI_08932, SEGI_10821, SEGI_11067, SEGI_11400, SEGI_11547,
SEGI_14031, SEGI_14068, SEGI_16742, SEGI_16847, SEGI_16945, SEGI_17227, SEGI_17678, SEGI_18772, SEGI_20262, SEGI_22923, SEGI_24801, SEGI_24857, SEGI_28371, SEGI_28375, SEGI_28517, SEGI_28810, SEGI_29281, SEGI_29488, SEGI_29796, SEGI_29927, SEGI_31143, SEGI_31207, SEGI_32437, SEGI_32670, SEGI_32686,
SEGI_32905, SEGI_33540, SEGI_34085, SEGI_34514, SEGI_34588, SEGI_35202, SEGI_35931, SEGI_36469, SEGI_36512, SEGI_36539, SEGI_37705, SEGI_38312, SEGI_38386, SEGI_38715, SEGI_38901, SEGI_40694, SEGI_40789, SEGI_41154, SEGI_41526
